Biosynthesis of unsaturated fatty acids - Paraburkholderia terricola
KEGG pathway pts01040
Organism: Paraburkholderia terricola (Prokaryotes > Bacteria > Betaproteobacteria > Paraburkholderia)
Projected from a reference pathway through KEGG orthologs, so not all of it need apply to this organism.
Only part of this genome's gene assignments is listed here.
Class: Metabolism > Lipid metabolism

Reactions:
* Palmitoyl-CoA => Hexadecanoic acid. Palmitoyl-CoA + H2O <=> CoA + Hexadecanoic acid (R01274, EC 3.1.2.2, 3.1.2.-). Catalysed by acyl-CoA thioesterase I: CUJ90_08375; acyl-CoA thioesterase: CUJ90_02200.
* Stearoyl-CoA => Oleoyl-CoA. Stearoyl-CoA + 2 Ferrocytochrome b5 + Oxygen + 2 H+ <=> Oleoyl-CoA + 2 Ferricytochrome b5 + 2 H2O (R02222, EC 1.14.19.1). Catalysed by stearoyl-CoA desaturase (Delta-9 desaturase): CUJ90_14365.
* Palmitoyl-CoA => Palmitoleoyl-CoA. Palmitoyl-CoA + 2 Ferrocytochrome b5 + Oxygen + 2 H+ <=> Palmitoleoyl-CoA + 2 Ferricytochrome b5 + 2 H2O (R12173, EC 1.14.19.1). Catalysed by stearoyl-CoA desaturase (Delta-9 desaturase): CUJ90_14365.
